RNA processing > RNA modification > N6-threonylcarbamoylation > KEOPS/EKC threonylcarbamoyl-AMP synthase complex > component PCC1
Saccharum spontaneum, MapMan bin assignment (PLAZA 5.0)

Identifier: 16.5.2.2.4
Parent bin: RNA processing > RNA modification > N6-threonylcarbamoylation > KEOPS/EKC threonylcarbamoyl-AMP synthase complex

Genes assigned to this bin (3):
- Sspon.03G0005660-2B
- Sspon.03G0005660-1A
- Sspon.03G0005660-3C
